L-arabinan degradation in Flavobacterium fluvii

Class: Glycan metabolism. Proteins placed by automatic annotation (unreviewed entries).

Other members. Genes: SAMN05443549_101946 (A0A1M5FU52), SAMN05443549_102159 (A0A1M5HBH3)
